# Amino sugar and nucleotide sugar metabolism - Thermosynechococcus sichuanensis
KEGG pathway tsq00520
Organism: Thermosynechococcus sichuanensis (Prokaryotes > Bacteria > Cyanobacteriota > Thermosynechococcus)
The steps and any description are KEGG's general ones. This genome's genes are matched to them by orthology.
Only part of this genome's gene assignments is listed here.
Class: Metabolism > Glycan biosynthesis and metabolism

## UDP-MurNAc biosynthesis, Fru-6P => UDP-MurNAc (module M00995, complete in this genome)
1. D-Fructose 6-phosphate => D-Glucosamine 6-phosphate. L-Glutamine + D-Fructose 6-phosphate <=> L-Glutamate + D-Glucosamine 6-phosphate (R00768, EC 2.6.1.16). Catalysed by glutamine---fructose-6-phosphate transaminase (isomerizing): glmS (D3A95_02160).
2. D-Glucosamine 6-phosphate <=> alpha-D-Glucosamine 1-phosphate. Reaction R02060.
3. alpha-D-Glucosamine 1-phosphate => N-Acetyl-alpha-D-glucosamine 1-phosphate. Acetyl-CoA + alpha-D-Glucosamine 1-phosphate <=> CoA + N-Acetyl-alpha-D-glucosamine 1-phosphate (R05332, EC 2.3.1.157). Catalysed by bifunctional UDP-N-acetylglucosamine pyrophosphorylase / glucosamine-1-phosphate N-acetyltransferase: glmU (D3A95_09065).
4. N-Acetyl-alpha-D-glucosamine 1-phosphate => UDP-N-acetyl-alpha-D-glucosamine. UTP + N-Acetyl-alpha-D-glucosamine 1-phosphate <=> Diphosphate + UDP-N-acetyl-alpha-D-glucosamine (R00416, EC 2.7.7.23). Catalysed by bifunctional UDP-N-acetylglucosamine pyrophosphorylase / glucosamine-1-phosphate N-acetyltransferase: glmU.
5. UDP-N-acetyl-alpha-D-glucosamine => UDP-N-acetyl-3-(1-carboxyvinyl)-D-glucosamine. Phosphoenolpyruvate + UDP-N-acetyl-alpha-D-glucosamine <=> UDP-N-acetyl-3-(1-carboxyvinyl)-D-glucosamine + Orthophosphate (R00660, EC 2.5.1.7). Catalysed by UDP-N-acetylglucosamine 1-carboxyvinyltransferase: murA (D3A95_03565).
6. UDP-N-acetyl-3-(1-carboxyvinyl)-D-glucosamine => UDP-N-acetylmuramate. UDP-N-acetylmuramate + NAD+ <=> UDP-N-acetyl-3-(1-carboxyvinyl)-D-glucosamine + NADH + H+ (R03191, EC 1.3.1.98). Catalysed by UDP-N-acetylmuramate dehydrogenase: murB (D3A95_01025). Alternatively: UDP-N-acetylmuramate + NADP+ <=> UDP-N-acetyl-3-(1-carboxyvinyl)-D-glucosamine + NADPH + H+ (R03192, EC 1.3.1.98). Catalysed by UDP-N-acetylmuramate dehydrogenase: murB.

## UDP-Glc biosynthesis, Glc => UDP-Glc (module M00549, complete in this genome)
1. alpha-D-Glucose => alpha-D-Glucose 6-phosphate. ATP + alpha-D-Glucose <=> ADP + alpha-D-Glucose 6-phosphate (R01786, EC 2.7.1.2). Catalysed by glucokinase: D3A95_11220; glucokinase: D3A95_08795.
2. alpha-D-Glucose 6-phosphate <=> D-Glucose 1-phosphate. D-Glucose 1-phosphate <=> alpha-D-Glucose 6-phosphate (R00959, EC 5.4.2.2). Catalysed by phosphoglucomutase: D3A95_02950.
3. D-Glucose 1-phosphate <=> UDP-glucose. Reaction R00289.

## GDP-Man biosynthesis, Fru-6P => GDP-Man (module M01000, complete in this genome)
1. D-Fructose 6-phosphate <=> D-Mannose 6-phosphate. D-Mannose 6-phosphate <=> D-Fructose 6-phosphate (R00772, EC 5.3.1.8). Catalysed by mannose-1-phosphate guanylyltransferase / mannose-6-phosphate isomerase: D3A95_09460.
2. D-Mannose 6-phosphate <=> D-Mannose 1-phosphate. Reaction R01818.
3. D-Mannose 1-phosphate <=> GDP-mannose. GTP + D-Mannose 1-phosphate <=> Diphosphate + GDP-mannose (R00885, EC 2.7.7.13). Catalysed by mannose-1-phosphate guanylyltransferase / mannose-6-phosphate isomerase: D3A95_09460.

## Further reactions
- UDP-glucuronate => UDP-D-xylose. UDP-glucuronate <=> UDP-D-xylose + CO2 (R01384, EC 4.1.1.35). Catalysed by UDP-glucuronate decarboxylase: D3A95_01855.
- UDP-glucose <=> UDP-alpha-D-galactose (R00291, EC 5.1.3.2). Catalysed by UDP-glucose 4-epimerase: galE (D3A95_07430).
- UDP-N-acetyl-alpha-D-glucosamine <=> UDP-N-acetyl-D-mannosamine (R00420, EC 5.1.3.14). Catalysed by UDP-N-acetylglucosamine 2-epimerase (non-hydrolysing): wecB (D3A95_08060).
- N-Acetylmuramic acid 6-phosphate <=> N-Acetyl-D-glucosamine 6-phosphate. (R)-Lactate + N-Acetyl-D-glucosamine 6-phosphate <=> N-Acetylmuramic acid 6-phosphate + H2O (R08555, EC 4.2.1.126). Catalysed by N-acetylmuramic acid 6-phosphate etherase: murQ (D3A95_01610).
- alpha-D-Glucose 6-phosphate <=> beta-D-Fructose 6-phosphate (R02740, EC 5.3.1.9). Catalysed by glucose-6-phosphate isomerase: D3A95_11510.
- alpha-D-Glucose 6-phosphate <=> D-Fructose 6-phosphate (R13199, EC 5.3.1.9). Catalysed by glucose-6-phosphate isomerase: D3A95_11510.
- D-Glucose 1-phosphate => dTDP-glucose. dTTP + D-Glucose 1-phosphate <=> Diphosphate + dTDP-glucose (R02328, EC 2.7.7.24). Catalysed by glucose-1-phosphate thymidylyltransferase: rfbA (D3A95_06825).
- UDP-glucose => UDP-6-sulfoquinovose. UDP-glucose + Sulfite <=> UDP-6-sulfoquinovose + H2O (R05775, EC 3.13.1.1). Catalysed by UDP-sulfoquinovose synthase: D3A95_09035.

## Modules complete in this genome
- UDP-Glc biosynthesis, Glc => UDP-Glc (M00549)
- UDP-GlcNAc biosynthesis, prokaryotes, Fru-6P => UDP-GlcNAc (M00909)
- UDP-MurNAc biosynthesis, Fru-6P => UDP-MurNAc (M00995)
- GDP-Man biosynthesis, Fru-6P => GDP-Man (M01000)
